IMP biosynthesis via salvage pathway in Lipomyces starkeyi NRRL Y-11557

Class: Purine metabolism. Proteins placed by automatic annotation (unreviewed entries).

Other members. Genes: LIPSTDRAFT_46980 (A0A1E3QGX0)
